Pathway: Dorso-ventral axis formation - Dipodomys ordii (Ord's kangaroo rat)
KEGG pathway dord04320
Organism: Dipodomys ordii (Ord's kangaroo rat) (Eukaryotes > Animals > Mammals > Rodents)
The steps and any description are KEGG's general ones. This genome's genes are matched to them by orthology.
Class: Organismal Systems > Development and regeneration

## Interactions and regulation (reference wiring, genes placed by orthology)
Egfr activates Grb2.
Sos2/Sos1 binds Grb2.
Kras binds Grb2.
Kras activates Braf.
Braf phosphorylates Map2k1.
Map2k1 phosphorylates Mapk3/Mapk1.
Mapk3/Mapk1 phosphorylates Ets1.
Mapk3/Mapk1 inhibits Etv6.

## Genes
Spire1 (105993822): spire [K02098]
Spire2 (106000400): spire [K02098]
Piwil4 (105980657): aubergine [K02156]
Piwil1 (105990719): aubergine [K02156]
105992844: aubergine [K02156]
Piwil2 (105999408): aubergine [K02156]
Fmn2 (105985208): formin-2 [K02184]
Notch1 (105995603): neurogenic locus notch homolog protein 1 [K02599]
Cpeb2 (105980294): cytoplasmic polyadenylation element-binding protein 2 isoform X1 [K02602]
Cpeb1 (105982251): cytoplasmic polyadenylation element-binding protein 1 isoform X1 [K02602]
Cpeb3 (105999346): cytoplasmic polyadenylation element-binding protein 3 [K02602]
Ets1 (105980770): protein C-ets-1 [K02678]
Sos2 (105982575): son of sevenless homolog 2 [K03099]
Sos1 (105986795): son of sevenless homolog 1 [K03099]
Etv6 (105992212): transcription factor ETV6 [K03211]
Egfr (106000675): epidermal growth factor receptor [K04361; EC 2.7.10.1]
Grb2 (106003155): growth factor receptor-bound protein 2 [K04364]
Braf (105989470): serine/threonine-protein kinase B-raf [K04365; EC 2.7.11.1]
Map2k1 (105981136): dual specificity mitogen-activated protein kinase kinase 1 [K04368; EC 2.7.12.2]
Mapk3 (105981830): mitogen-activated protein kinase 3 [K04371; EC 2.7.11.24]
Mapk1 (105997225): mitogen-activated protein kinase 1 [K04371; EC 2.7.11.24]
Kras (105992272): GTPase KRas isoform X1 [K07827]
105987058: neurogenic locus notch homolog protein 2 [K20994]
Notch3 (105994647): neurogenic locus notch homolog protein 3 [K20995]
Notch4 (105999892): neurogenic locus notch homolog protein 4 [K20996]
